A KEGG organism pathway
Organism: Roseinatronobacter sp. S2 (Prokaryotes > Bacteria > Alphaproteobacteria > Roseinatronobacter)
Projected from a reference pathway through KEGG orthologs, so not all of it need apply to this organism.

Reaction sequence 1:
Step 1: 5-Phospho-alpha-D-ribose 1-diphosphate + L-Glutamine => 5-Phosphoribosylamine. 5-Phosphoribosylamine + Diphosphate + L-Glutamate <=> L-Glutamine + 5-Phospho-alpha-D-ribose 1-diphosphate + H2O (R01072, EC 2.4.2.14). Catalysed by amidophosphoribosyltransferase: purF (P8S53_06135).
Step 2: 5-Phosphoribosylamine => 5'-Phosphoribosylglycinamide. ATP + 5-Phosphoribosylamine + Glycine <=> ADP + Orthophosphate + 5'-Phosphoribosylglycinamide (R04144, EC 6.3.4.13). Catalysed by phosphoribosylamine---glycine ligase: purD (P8S53_00785).
Step 3: 5'-Phosphoribosylglycinamide => 5'-Phosphoribosyl-N-formylglycinamide. 10-Formyltetrahydrofolate + 5'-Phosphoribosylglycinamide <=> Tetrahydrofolate + 5'-Phosphoribosyl-N-formylglycinamide (R04325, EC 2.1.2.2). Catalysed by phosphoribosylglycinamide formyltransferase 1: purN (P8S53_10315).
Step 4: 5'-Phosphoribosyl-N-formylglycinamide => 2-(Formamido)-N1-(5'-phosphoribosyl)acetamidine. ATP + 5'-Phosphoribosyl-N-formylglycinamide + L-Glutamine + H2O <=> ADP + Orthophosphate + 2-(Formamido)-N1-(5'-phosphoribosyl)acetamidine + L-Glutamate (R04463, EC 6.3.5.3). Catalysed by phosphoribosylformylglycinamidine synthase subunit PurS: purS (P8S53_03370); phosphoribosylformylglycinamidine synthase subunit PurQ / glutaminase: purQ (P8S53_03380); phosphoribosylformylglycinamidine synthase subunit PurL: purL (P8S53_06830).
Step 5: 2-(Formamido)-N1-(5'-phosphoribosyl)acetamidine => Aminoimidazole ribotide. ATP + 2-(Formamido)-N1-(5'-phosphoribosyl)acetamidine <=> ADP + Orthophosphate + Aminoimidazole ribotide (R04208, EC 6.3.3.1). Catalysed by phosphoribosylformylglycinamidine cyclo-ligase: purM (P8S53_10310).
Step 6: Aminoimidazole ribotide => 5-Carboxyamino-1-(5-phospho-D-ribosyl)imidazole. ATP + Aminoimidazole ribotide + HCO3- <=> ADP + Orthophosphate + 5-Carboxyamino-1-(5-phospho-D-ribosyl)imidazole (R07404, EC 6.3.4.18). Catalysed by 5-(carboxyamino)imidazole ribonucleotide synthase: P8S53_11705.
Step 7: 5-Carboxyamino-1-(5-phospho-D-ribosyl)imidazole <=> 1-(5-Phospho-D-ribosyl)-5-amino-4-imidazolecarboxylate (R07405, EC 5.4.99.18). Catalysed by 5-(carboxyamino)imidazole ribonucleotide mutase: purE (P8S53_11710).
Step 8: 1-(5-Phospho-D-ribosyl)-5-amino-4-imidazolecarboxylate <=> 1-(5'-Phosphoribosyl)-5-amino-4-(N-succinocarboxamide)-imidazole. ATP + 1-(5-Phospho-D-ribosyl)-5-amino-4-imidazolecarboxylate + L-Aspartate <=> ADP + Orthophosphate + 1-(5'-Phosphoribosyl)-5-amino-4-(N-succinocarboxamide)-imidazole (R04591, EC 6.3.2.6). Catalysed by phosphoribosylaminoimidazole-succinocarboxamide synthase: P8S53_03365.
Step 9: 1-(5'-Phosphoribosyl)-5-amino-4-(N-succinocarboxamide)-imidazole <=> 1-(5'-Phosphoribosyl)-5-amino-4-imidazolecarboxamide. 1-(5'-Phosphoribosyl)-5-amino-4-(N-succinocarboxamide)-imidazole <=> Fumarate + 1-(5'-Phosphoribosyl)-5-amino-4-imidazolecarboxamide (R04559, EC 4.3.2.2). Catalysed by adenylosuccinate lyase: purB (P8S53_10075).
Step 10: 1-(5'-Phosphoribosyl)-5-amino-4-imidazolecarboxamide => 1-(5'-Phosphoribosyl)-5-formamido-4-imidazolecarboxamide. 10-Formyltetrahydrofolate + 1-(5'-Phosphoribosyl)-5-amino-4-imidazolecarboxamide <=> Tetrahydrofolate + 1-(5'-Phosphoribosyl)-5-formamido-4-imidazolecarboxamide (R04560, EC 2.1.2.3). Catalysed by phosphoribosylaminoimidazolecarboxamide formyltransferase / IMP cyclohydrolase: purH (P8S53_11395).
Step 11: 1-(5'-Phosphoribosyl)-5-formamido-4-imidazolecarboxamide <=> IMP. IMP + H2O <=> 1-(5'-Phosphoribosyl)-5-formamido-4-imidazolecarboxamide (R01127, EC 3.5.4.10). Catalysed by phosphoribosylaminoimidazolecarboxamide formyltransferase / IMP cyclohydrolase: purH.

Reaction sequence 2 (genes listed for only part of it):
Step 1: AMP => IMP. Reaction R00181. No gene is listed for this step.
Step 2: IMP => Inosine. IMP + H2O <=> Inosine + Orthophosphate (R01126, EC 3.1.3.5). Catalysed by 5'/3'-nucleotidase: surE (P8S53_06600).
Step 3: From the substrate of step 1: AMP => Adenosine. AMP + H2O <=> Adenosine + Orthophosphate (R00183, EC 3.1.3.5). Catalysed by 5'/3'-nucleotidase: surE.
Step 4: Adenosine => Inosine. Adenosine + H2O <=> Inosine + Ammonia (R01560, EC 3.5.4.4). Catalysed by adenosine deaminase: P8S53_07370; purine-nucleoside/S-methyl-5'-thioadenosine phosphorylase / adenosine deaminase: pgeF (P8S53_10605).
Step 5: Inosine <=> Hypoxanthine. Inosine + Orthophosphate <=> Hypoxanthine + alpha-D-Ribose 1-phosphate (R01863, EC 2.4.2.1). Catalysed by purine-nucleoside phosphorylase: deoD (P8S53_10115); purine-nucleoside/S-methyl-5'-thioadenosine phosphorylase / adenosine deaminase: pgeF.
Step 6: Hypoxanthine => Xanthine. Hypoxanthine + NAD+ + H2O <=> Xanthine + NADH + H+ (R01768, EC 1.17.1.4). Catalysed by xanthine dehydrogenase YagR molybdenum-binding subunit: P8S53_18925; xanthine dehydrogenase YagS FAD-binding subunit: P8S53_18920; xanthine dehydrogenase small subunit: xdhA (P8S53_15650); xanthine dehydrogenase large subunit: xdhB (P8S53_15655); xanthine dehydrogenase YagT iron-sulfur-binding subunit: P8S53_18915.
Step 7: Xanthine => Urate. Xanthine + NAD+ + H2O <=> Urate + NADH + H+ (R02103, EC 1.17.1.4). Catalysed by xanthine dehydrogenase YagR molybdenum-binding subunit: P8S53_18925; xanthine dehydrogenase YagS FAD-binding subunit: P8S53_18920; xanthine dehydrogenase small subunit: xdhA; xanthine dehydrogenase large subunit: xdhB; xanthine dehydrogenase YagT iron-sulfur-binding subunit: P8S53_18915.

Reaction sequence 3:
Step 1: IMP => Xanthosine 5'-phosphate. IMP + NAD+ + H2O <=> Xanthosine 5'-phosphate + NADH + H+ (R01130, EC 1.1.1.205). Catalysed by IMP dehydrogenase: guaB (P8S53_14365).
Step 2: Xanthosine 5'-phosphate => GMP. ATP + Xanthosine 5'-phosphate + Ammonia <=> AMP + Diphosphate + GMP (R01230, EC 6.3.5.2). Catalysed by GMP synthase (glutamine-hydrolysing): guaA (P8S53_08780). Alternatively: ATP + Xanthosine 5'-phosphate + L-Glutamine + H2O <=> AMP + Diphosphate + GMP + L-Glutamate (R01231, EC 6.3.5.2). Catalysed by GMP synthase (glutamine-hydrolysing): guaA.
Step 3: GMP <=> GDP. ATP + GMP <=> ADP + GDP (R00332, EC 2.7.4.8). Catalysed by guanylate kinase: gmk (P8S53_08060).
Step 4: GDP <=> GTP. ATP + GDP <=> ADP + GTP (R00330, EC 2.7.4.6). Catalysed by nucleoside-diphosphate kinase: ndk (P8S53_10190).

Reaction sequence 4:
Step 1: IMP => N6-(1,2-Dicarboxyethyl)-AMP. GTP + IMP + L-Aspartate <=> GDP + Orthophosphate + N6-(1,2-Dicarboxyethyl)-AMP (R01135, EC 6.3.4.4). Catalysed by adenylosuccinate synthase: P8S53_03270.
Step 2: N6-(1,2-Dicarboxyethyl)-AMP => AMP. N6-(1,2-Dicarboxyethyl)-AMP <=> Fumarate + AMP (R01083, EC 4.3.2.2). Catalysed by adenylosuccinate lyase: purB.
Step 3: AMP <=> ADP. ATP + AMP <=> 2 ADP (R00127, EC 2.7.4.3). Catalysed by adenylate kinase: P8S53_05970, P8S53_07275.
Step 4: ADP <=> ATP. ATP + NDP <=> ADP + Nucleoside triphosphate (R00331, EC 2.7.4.6). Catalysed by nucleoside-diphosphate kinase: ndk.

Reaction sequence 5:
Step 1: ADP => dADP. dADP + Thioredoxin disulfide + H2O <=> Thioredoxin + ADP (R02017, EC 1.17.4.1). Catalysed by ribonucleoside-diphosphate reductase alpha chain: P8S53_00330, nrdE (P8S53_05060), P8S53_13415; ribonucleoside-diphosphate reductase beta chain: nrdF (P8S53_05055).
Step 2: dADP <=> dATP. ATP + dADP <=> ADP + dATP (R01137, EC 2.7.4.6). Catalysed by nucleoside-diphosphate kinase: ndk.
Step 3: New starting compound: GDP => dGDP. dGDP + Thioredoxin disulfide + H2O <=> GDP + Thioredoxin (R02019, EC 1.17.4.1). Catalysed by ribonucleoside-diphosphate reductase alpha chain: P8S53_00330, nrdE, P8S53_13415; ribonucleoside-diphosphate reductase beta chain: nrdF.
Step 4: dGDP <=> dGTP. ATP + dGDP <=> ADP + dGTP (R01857, EC 2.7.4.6). Catalysed by nucleoside-diphosphate kinase: ndk.
Step 5: New starting compound: CDP => dCDP. dCDP + Thioredoxin disulfide + H2O <=> Thioredoxin + CDP (R02024, EC 1.17.4.1). Catalysed by ribonucleoside-diphosphate reductase alpha chain: P8S53_00330, nrdE, P8S53_13415; ribonucleoside-diphosphate reductase beta chain: nrdF.
Step 6: dCDP => dCTP. ATP + dCDP <=> ADP + dCTP (R02326, EC 2.7.4.6). Catalysed by nucleoside-diphosphate kinase: ndk.
Step 7: New starting compound: UDP => dUDP. dUDP + Thioredoxin disulfide + H2O <=> Thioredoxin + UDP (R02018, EC 1.17.4.1). Catalysed by ribonucleoside-diphosphate reductase alpha chain: P8S53_00330, nrdE, P8S53_13415; ribonucleoside-diphosphate reductase beta chain: nrdF.
Step 8: dUDP => dUTP. ATP + dUDP <=> ADP + dUTP (R02331, EC 2.7.4.6). Catalysed by nucleoside-diphosphate kinase: ndk.

Reaction sequence 6:
Step 1: GMP => Guanosine. GMP + H2O <=> Guanosine + Orthophosphate (R01227, EC 3.1.3.5). Catalysed by 5'/3'-nucleotidase: surE.
Step 2: Guanosine <=> Guanine. Guanosine + Orthophosphate <=> Guanine + alpha-D-Ribose 1-phosphate (R02147, EC 2.4.2.1). Catalysed by purine-nucleoside phosphorylase: deoD; purine-nucleoside/S-methyl-5'-thioadenosine phosphorylase / adenosine deaminase: pgeF.
Step 3: Guanine => Xanthine. Guanine + H2O <=> Xanthine + Ammonia (R01676, EC 3.5.4.3). Catalysed by guanine deaminase: guaD (P8S53_15665).
Step 4: Xanthine => Urate. Reaction R02103 (P8S53_18925, P8S53_18920, xdhA, xdhB, P8S53_18915), as in step 7 of reaction sequence 2.

Further reactions:
  5-Hydroxyisourate => 5-Hydroxy-2-oxo-4-ureido-2,5-dihydro-1H-imidazole-5-carboxylate. 5-Hydroxyisourate + H2O <=> 5-Hydroxy-2-oxo-4-ureido-2,5-dihydro-1H-imidazole-5-carboxylate (R06601, EC 3.5.2.17). Catalysed by 5-hydroxyisourate hydrolase: uraH (P8S53_07495).
  D-Ribose 5-phosphate => 5-Phospho-alpha-D-ribose 1-diphosphate. ATP + D-Ribose 5-phosphate <=> AMP + 5-Phospho-alpha-D-ribose 1-diphosphate (R01049, EC 2.7.6.1). Catalysed by ribose-phosphate pyrophosphokinase: P8S53_15300.
  AMP => Adenine. AMP + H2O <=> Adenine + D-Ribose 5-phosphate (R00182, EC 3.2.2.4). Catalysed by AMP nucleosidase: P8S53_04070.
  Adenine => Hypoxanthine. Adenine + H2O <=> Hypoxanthine + Ammonia (R01244, EC 3.5.4.2). Catalysed by adenine deaminase: ade (P8S53_10000), P8S53_16580.
  Hypoxanthine => IMP. IMP + Diphosphate <=> Hypoxanthine + 5-Phospho-alpha-D-ribose 1-diphosphate (R01132, EC 2.4.2.8). Catalysed by hypoxanthine phosphoribosyltransferase: hpt (P8S53_08090).
  Adenine <=> Deoxyadenosine. Deoxyadenosine + Orthophosphate <=> Adenine + 2-Deoxy-D-ribose 1-phosphate (R02557, EC 2.4.2.1). Catalysed by purine-nucleoside phosphorylase: deoD.
  dAMP <=> dADP. ATP + dAMP <=> ADP + dADP (R01547, EC 2.7.4.3). Catalysed by adenylate kinase: P8S53_05970, P8S53_07275.
  dAMP <=> Deoxyadenosine. dAMP + H2O <=> Deoxyadenosine + Orthophosphate (R02088, EC 3.1.3.5, 3.1.3.89). Catalysed by 5'/3'-nucleotidase: surE; 5'-nucleotidase: P8S53_01675.
  Deoxyadenosine => Deoxyinosine. Deoxyadenosine + H2O <=> Deoxyinosine + Ammonia (R02556, EC 3.5.4.4). Catalysed by adenosine deaminase: P8S53_07370.
  Deoxyinosine <=> Hypoxanthine. Deoxyinosine + Orthophosphate <=> Hypoxanthine + 2-Deoxy-D-ribose 1-phosphate (R02748, EC 2.4.2.1). Catalysed by purine-nucleoside phosphorylase: deoD.
  Adenosine <=> Adenine. Adenosine + Orthophosphate <=> Adenine + alpha-D-Ribose 1-phosphate (R01561, EC 2.4.2.1). Catalysed by purine-nucleoside phosphorylase: deoD; purine-nucleoside/S-methyl-5'-thioadenosine phosphorylase / adenosine deaminase: pgeF.
  Xanthine => Xanthosine 5'-phosphate. Xanthosine 5'-phosphate + Diphosphate <=> Xanthine + 5-Phospho-alpha-D-ribose 1-diphosphate (R02142, EC 2.4.2.22, 2.4.2.8). Catalysed by hypoxanthine phosphoribosyltransferase: hpt; xanthine phosphoribosyltransferase: gpt (P8S53_08640).
  Xanthosine 5'-phosphate => Xanthosine. Xanthosine 5'-phosphate + H2O <=> Xanthosine + Orthophosphate (R02719, EC 3.1.3.5). Catalysed by 5'/3'-nucleotidase: surE.
  Xanthosine <=> Xanthine. Xanthosine + Orthophosphate <=> Xanthine + alpha-D-Ribose 1-phosphate (R02297, EC 2.4.2.1). Catalysed by purine-nucleoside phosphorylase: deoD.
  (S)-Allantoin <=> (R)(-)-Allantoin (R03925, EC 5.1.99.3). Catalysed by allantoin racemase: P8S53_14100, P8S53_15815.
  Allantoate => (S)-Ureidoglycine. Allantoate + H2O <=> (S)-Ureidoglycine + Ammonia + CO2 (R02423, EC 3.5.3.9). Catalysed by allantoate deiminase: P8S53_01125.
  (S)-Ureidoglycine => (S)-Ureidoglycolate. (S)-Ureidoglycine + H2O <=> (S)-Ureidoglycolate + Ammonia (R05554, EC 3.5.3.26). Catalysed by (S)-ureidoglycine aminohydrolase: P8S53_00280.
  (S)-Ureidoglycolate <=> Urea + Glyoxylate. (S)-Ureidoglycolate <=> Glyoxylate + Urea (R00776, EC 4.3.2.3). Catalysed by ureidoglycolate lyase: P8S53_07480.
  Urea => HCO3- + Ammonia. Urea + 2 H2O <=> HCO3- + 2 Ammonia (R13420, EC 3.5.1.5). Catalysed by urease subunit alpha: ureC (P8S53_13050); urease subunit beta: P8S53_13045; urease subunit gamma: P8S53_13040.
  Carbamoyl phosphate => HCO3- + Ammonia. ATP + Ammonia + HCO3- <=> ADP + Carbamoyl phosphate + H2O (R00150, EC 2.7.2.2). Catalysed by carbamate kinase: P8S53_19035.
  ATP => AMP. ATP + H2O <=> AMP + Diphosphate (R00087, EC 3.6.1.9). Catalysed by nucleoside triphosphate diphosphatase: mazG (P8S53_06795).
  3',5'-Cyclic AMP => AMP. 3',5'-Cyclic AMP + H2O <=> AMP (R00191, EC 3.1.4.53). Catalysed by 3',5'-cyclic-AMP phosphodiesterase: P8S53_00670, P8S53_12455.
  Guanine => GMP. GMP + Diphosphate <=> Guanine + 5-Phospho-alpha-D-ribose 1-diphosphate (R01229, EC 2.4.2.22, 2.4.2.8). Catalysed by hypoxanthine phosphoribosyltransferase: hpt; xanthine phosphoribosyltransferase: gpt.
  dGTP => dGMP. dGTP + H2O <=> dGMP + Diphosphate (R01855, EC 3.6.1.-). Catalysed by XTP/dITP diphosphohydrolase: P8S53_01750.
  dGMP <=> Deoxyguanosine. dGMP + H2O <=> Deoxyguanosine + Orthophosphate (R01968, EC 3.1.3.5, 3.1.3.89). Catalysed by 5'/3'-nucleotidase: surE; 5'-nucleotidase: P8S53_01675.
  dGMP <=> dGDP. ATP + dGMP <=> ADP + dGDP (R02090, EC 2.7.4.8). Catalysed by guanylate kinase: gmk.
  N6-Succino-2-amino-2'-deoxyadenylate => dZMP. N6-Succino-2-amino-2'-deoxyadenylate <=> dZMP + Fumarate (R12851, EC 4.3.2.2). Catalysed by adenylosuccinate lyase: purB.
  dZMP => dZDP. dZMP + ATP <=> dZDP + ADP (R12852, EC 2.7.4.8). Catalysed by guanylate kinase: gmk.
  dZDP => dZTP. dZDP + ATP <=> dZTP + ADP (R12853, EC 2.7.4.6). Catalysed by nucleoside-diphosphate kinase: ndk.
  Deoxyguanosine <=> Guanine. Deoxyguanosine + Orthophosphate <=> Guanine + 2-Deoxy-D-ribose 1-phosphate (R01969, EC 2.4.2.1). Catalysed by purine-nucleoside phosphorylase: deoD.
  dGTP => Deoxyguanosine. dGTP + H2O <=> Deoxyguanosine + Triphosphate (R01856, EC 3.1.5.1). Catalysed by dGTPase: P8S53_14435.
  GTP => GMP. GTP + H2O <=> GMP + Diphosphate (R00426, EC 3.6.1.9). Catalysed by nucleoside triphosphate diphosphatase: mazG.
  GTP => Guanosine 3'-diphosphate 5'-triphosphate. ATP + GTP <=> AMP + Guanosine 3'-diphosphate 5'-triphosphate (R00429, EC 2.7.6.5). Catalysed by GTP diphosphokinase / guanosine-3',5'-bis(diphosphate) 3'-diphosphatase: P8S53_07565.
  Guanosine 3'-diphosphate 5'-triphosphate <=> Guanosine 3',5'-bis(diphosphate). Guanosine 3'-diphosphate 5'-triphosphate + H2O <=> Guanosine 3',5'-bis(diphosphate) + Orthophosphate (R03409, EC 3.6.1.11, 3.6.1.40). Catalysed by exopolyphosphatase / guanosine-5'-triphosphate,3'-diphosphate pyrophosphatase: P8S53_07860, P8S53_09390.
  Guanosine 3',5'-bis(diphosphate) <=> GDP. Guanosine 3',5'-bis(diphosphate) + H2O <=> GDP + Diphosphate (R00336, EC 3.1.7.2). Catalysed by GTP diphosphokinase / guanosine-3',5'-bis(diphosphate) 3'-diphosphatase: P8S53_07565.
  IDP <=> ITP. ATP + IDP <=> ADP + ITP (R00722, EC 2.7.4.6). Catalysed by nucleoside-diphosphate kinase: ndk.
  ITP => IMP. ITP + H2O <=> IMP + Diphosphate (R00720, EC 3.6.1.66). Catalysed by XTP/dITP diphosphohydrolase: P8S53_01750; nucleoside triphosphate diphosphatase: mazG.
  alpha-D-Ribose 1-phosphate <=> D-Ribose 5-phosphate (R01057, EC 5.4.2.2, 5.4.2.7). Catalysed by phosphoglucomutase: P8S53_13200; phosphopentomutase: P8S53_07365.
  XTP => Xanthosine 5'-phosphate. XTP + H2O <=> Xanthosine 5'-phosphate + Diphosphate (R02720, EC 3.6.1.66). Catalysed by XTP/dITP diphosphohydrolase: P8S53_01750.
  dIDP <=> dITP. ATP + dIDP <=> ADP + dITP (R03530, EC 2.7.4.6). Catalysed by nucleoside-diphosphate kinase: ndk.
  dITP => 2'-Deoxyinosine 5'-phosphate. dITP + H2O <=> 2'-Deoxyinosine 5'-phosphate + Diphosphate (R03531, EC 3.6.1.66). Catalysed by XTP/dITP diphosphohydrolase: P8S53_01750.
  2',3'-Cyclic AMP => 3'-AMP. 2',3'-Cyclic AMP + H2O <=> 3'-AMP (R03537, EC 3.1.4.16). Catalysed by 2',3'-cyclic-nucleotide 2'-phosphodiesterase / 3'-nucleotidase: P8S53_10505; 2',3'-cyclic-nucleotide 2'-phosphodiesterase: P8S53_06430.
  3'-AMP => Adenosine. 3'-AMP + H2O <=> Adenosine + Orthophosphate (R01562, EC 3.1.3.6). Catalysed by 2',3'-cyclic-nucleotide 2'-phosphodiesterase / 3'-nucleotidase: P8S53_10505; 5'/3'-nucleotidase: surE.
  2',3'-Cyclic GMP => Guanosine 3'-phosphate. 2',3'-Cyclic GMP + H2O <=> Guanosine 3'-phosphate (R05135, EC 3.1.4.16). Catalysed by 2',3'-cyclic-nucleotide 2'-phosphodiesterase / 3'-nucleotidase: P8S53_10505; 2',3'-cyclic-nucleotide 2'-phosphodiesterase: P8S53_06430.
  Guanosine 3'-phosphate => Guanosine. Guanosine 3'-phosphate + H2O <=> Guanosine + Orthophosphate (R02148, EC 3.1.3.6). Catalysed by 2',3'-cyclic-nucleotide 2'-phosphodiesterase / 3'-nucleotidase: P8S53_10505; 5'/3'-nucleotidase: surE.
  Sulfate => Adenylyl sulfate. ATP + Sulfate <=> Diphosphate + Adenylyl sulfate (R00529, EC 2.7.7.4). Catalysed by bifunctional enzyme CysN/CysC: cysN (P8S53_11545); sulfate adenylyltransferase subunit 2: cysD (P8S53_11550).
  Adenylyl sulfate => 3'-Phosphoadenylyl sulfate. ATP + Adenylyl sulfate <=> ADP + 3'-Phosphoadenylyl sulfate (R00509, EC 2.7.1.25). Catalysed by bifunctional enzyme CysN/CysC: cysN.

Name of this pathway: Purine metabolism - Roseinatronobacter sp. S2
KEGG pathway pbae00230
Class: Metabolism > Nucleotide metabolism

Modules complete in this genome:
  De novo purine biosynthesis, PRPP + glutamine => IMP (M00048)
  Adenine ribonucleotide biosynthesis, IMP => ADP,ATP (M00049)
  Guanine ribonucleotide biosynthesis, IMP => GDP,GTP (M00050)
  Deoxyribonucleotide biosynthesis, ADP/GDP/CDP/UDP => dATP/dGTP/dCTP/dUTP (M00053)
  PRPP biosynthesis, ribose-5P => PRPP (M00005)
  Guanine ribonucleotide degradation, GMP => Urate (M00959)
  Adenine ribonucleotide degradation, AMP => Urate (M00958)
